Organism: Limoniibacter endophyticus. Proteins placed by automatic annotation (unreviewed entries).

Sub-pathway: protein N(6)-(lipoyl)lysine from octanoyl-[acyl-carrier-protein]
Step 1 of 2: lipoyl(octanoyl) transferase (EC 2.3.1.181). Genes: lipB (GCM10010136_25510, A0A8J3GI89)
  octanoyl-[ACP] + L-lysyl-[protein] = N(6)-octanoyl-L-lysyl-[protein] + holo-[ACP] + H(+) [RHEA:17665]
Step 2 of 2: lipoyl synthase (EC 2.8.1.8). Genes: lipA (GCM10010136_04390, A0A8J3DF53)
  [[Fe-S] cluster scaffold protein carrying a second [4Fe-4S](2+) cluster] + N(6)-octanoyl-L-lysyl-[protein] + 2 oxidized [2Fe-2S]-[ferredoxin] + 2 S-adenosyl-L-methionine + 4 H(+) = [[Fe-S] cluster scaffold protein] + N(6)-[(R)-dihydrolipoyl]-L-lysyl-[protein] + 4 Fe(3+) + 2 hydrogen sulfide + 2 5'-deoxyadenosine + 2 L-methionine + 2 reduced [2Fe-2S]-[ferredoxin] [RHEA:16585]

Pathway: protein lipoylation via endogenous pathway (protein modification) in Limoniibacter endophyticus.
